Organism: Epilithonimonas lactis. Proteins placed by automatic annotation (unreviewed entries).

Other members. Genes: IO89_05895 (A0A085BJE0)

Pathway: dimethylallyl diphosphate biosynthesis (isoprenoid biosynthesis) in Epilithonimonas lactis.
